Glycerophospholipid metabolism - Rhodococcus globerulus
KEGG pathway rgo00564
Organism: Rhodococcus globerulus (Prokaryotes > Bacteria > Actinomycetota > Rhodococcus)
The steps and any description are KEGG's general ones. This genome's genes are matched to them by orthology.
Class: Metabolism > Lipid metabolism

[Phosphatidylethanolamine (PE) biosynthesis, PA => PS => PE (module M00093, complete in this genome)]
1. Phosphatidate => CDP-diacylglycerol. CTP + Phosphatidate <=> Diphosphate + CDP-diacylglycerol (R01799, EC 2.7.7.41). Catalysed by phosphatidate cytidylyltransferase: KYT97_00340.
2. CDP-diacylglycerol => Phosphatidylserine. CDP-diacylglycerol + L-Serine <=> CMP + Phosphatidylserine (R01800, EC 2.7.8.8). Catalysed by CDP-diacylglycerol---serine O-phosphatidyltransferase: KYT97_11030.
3. Phosphatidylserine => Phosphatidylethanolamine. Phosphatidylserine <=> Phosphatidylethanolamine + CO2 (R02055, EC 4.1.1.65). Catalysed by phosphatidylserine decarboxylase: KYT97_11025.

[Further reactions]
- 1,2-Diacyl-sn-glycerol => Phosphatidate. ATP + 1,2-Diacyl-sn-glycerol <=> ADP + Phosphatidate (R02240, EC 2.7.1.107). Catalysed by diacylglycerol kinase (ATP): KYT97_23560.
- sn-Glycero-3-phosphocholine => sn-Glycerol 3-phosphate + Choline. sn-Glycero-3-phosphocholine + H2O <=> Choline + sn-Glycerol 3-phosphate (R01030, EC 3.1.4.46). Catalysed by glycerophosphoryl diester phosphodiesterase: KYT97_14810, KYT97_20365.
- sn-Glycerol 3-phosphate <=> Glycerone phosphate. sn-Glycerol 3-phosphate + NAD+ <=> Glycerone phosphate + NADH + H+ (R00842, EC 1.1.1.94). Catalysed by glycerol-3-phosphate dehydrogenase (NAD(P)+): KYT97_00020, KYT97_16810.
- 1-Acyl-sn-glycerol 3-phosphate => Phosphatidate. Phosphatidate + CoA <=> 1-Acyl-sn-glycerol 3-phosphate + Acyl-CoA (R02241, EC 2.3.1.51). Catalysed by 1-acyl-sn-glycerol-3-phosphate acyltransferase: KYT97_06600, KYT97_11570.
- sn-Glycerol 3-phosphate <=> Glycerone phosphate. sn-Glycerol 3-phosphate + NADP+ <=> Glycerone phosphate + NADPH + H+ (R00844, EC 1.1.1.94). Catalysed by glycerol-3-phosphate dehydrogenase (NAD(P)+): KYT97_00020, KYT97_16810.
- sn-Glycerol 3-phosphate <=> Glycerone phosphate. sn-Glycerol 3-phosphate + FAD <=> Glycerone phosphate + FADH2 (R00848, EC 1.1.5.3). Catalysed by glycerol-3-phosphate dehydrogenase: KYT97_01300, KYT97_08095, KYT97_29970.
- sn-Glycerol 3-phosphate => 1-Acyl-sn-glycerol 3-phosphate. sn-Glycerol 3-phosphate + Acyl-CoA <=> 1-Acyl-sn-glycerol 3-phosphate + CoA (R00851, EC 2.3.1.15). Catalysed by glycerol-3-phosphate O-acyltransferase: KYT97_10470.
- Ethanolamine <=> Acetaldehyde. Ethanolamine <=> Acetaldehyde + Ammonia (R00749, EC 4.3.1.7). Catalysed by ethanolamine ammonia-lyase large subunit: KYT97_09495; ethanolamine ammonia-lyase small subunit: eutC (KYT97_09490).
- sn-Glycero-3-phosphoethanolamine => Ethanolamine + sn-Glycerol 3-phosphate. sn-Glycero-3-phosphoethanolamine + H2O <=> Ethanolamine + sn-Glycerol 3-phosphate (R01470, EC 3.1.4.46). Catalysed by glycerophosphoryl diester phosphodiesterase: KYT97_14810, KYT97_20365.
- CDP-diacylglycerol => Phosphatidylglycerophosphate. CDP-diacylglycerol + sn-Glycerol 3-phosphate <=> CMP + Phosphatidylglycerophosphate (R01801, EC 2.7.8.5). Catalysed by CDP-diacylglycerol---glycerol-3-phosphate 3-phosphatidyltransferase: pgsA (KYT97_01245).
- CDP-diacylglycerol + Phosphatidylglycerol => Cardiolipin. Phosphatidylglycerol + CDP-diacylglycerol <=> Cardiolipin + CMP (R02030, EC 2.7.8.41). Catalysed by cardiolipin synthase (CMP-forming): KYT97_04855.

[Modules complete in this genome]
- Phosphatidylethanolamine (PE) biosynthesis, PA => PS => PE (M00093)
